One subsystem of 9925 (GEMsforTrophicLevels), a genome-scale metabolic model of Capra hircus: 131 reactions and 7 genes.

1. HMR_2780, EC 2.3.1.7
   CoA + O-acetylcarnitine <-> acetyl-CoA + L-carnitine  (endoplasmic reticulum)
   Genes: CRAT
   Evidence: PMID 14598172, 2351134, 6361812, 8132483

2. HMR_2778
   L-carnitine [cytosol] + O-acetylcarnitine [endoplasmic reticulum] <-> L-carnitine [endoplasmic reticulum] + O-acetylcarnitine [cytosol]
   Genes: SLC22A5
   Evidence: PMID 14598172, 18406340, 6361812, 8132483, 1735445, 1988962, 2351134, 2355017, 7892212

3. HMR_2783
   L-carnitine [cytosol] + malonyl-carnitin [endoplasmic reticulum] <-> L-carnitine [endoplasmic reticulum] + malonyl-carnitin [cytosol]
   Genes: SLC25A20 or SLC25A29
   Evidence: PMID 14598172, 18406340, 6361812, 8132483, 1735445, 1988962, 2351134, 2355017, 7892212

4. HMR_2785, EC 2.3.1.7
   CoA + malonyl-carnitin <-> L-carnitine + malonyl-CoA  (endoplasmic reticulum)
   Genes: CRAT
   Evidence: PMID 1735445, 1988962, 2355017, 6361812, 7892212

5. HMR_2787
   dodecanoylcarnitine [endoplasmic reticulum] + L-carnitine [cytosol] <-> dodecanoylcarnitine [cytosol] + L-carnitine [endoplasmic reticulum]
   Genes: SLC22A5

6. HMR_2788, EC 2.3.1.7
   CoA + dodecanoylcarnitine <-> lauroyl-CoA + L-carnitine  (endoplasmic reticulum)
   Genes: CRAT

7. HMR_2789
   L-carnitine [cytosol] + tridecanoylcarnitine [endoplasmic reticulum] <-> L-carnitine [endoplasmic reticulum] + tridecanoylcarnitine [cytosol]
   Genes: SLC22A5

8. HMR_2790, EC 2.3.1.7
   CoA + tridecanoylcarnitine <-> L-carnitine + tridecanoyl-CoA  (endoplasmic reticulum)
   Genes: CRAT

9. HMR_2791
   L-carnitine [cytosol] + tetradecanoylcarnitine [endoplasmic reticulum] <-> L-carnitine [endoplasmic reticulum] + tetradecanoylcarnitine [cytosol]
   Genes: SLC22A5

10. HMR_2792, EC 2.3.1.7
   CoA + tetradecanoylcarnitine <-> L-carnitine + myristoyl-CoA  (endoplasmic reticulum)
   Genes: CRAT

11. HMR_2793
   L-carnitine [cytosol] + tetradecenoylcarnitine(5) [endoplasmic reticulum] <-> L-carnitine [endoplasmic reticulum] + tetradecenoylcarnitine(5) [cytosol]
   Genes: SLC22A5

12. HMR_2794, EC 2.3.1.7
   (9E)-tetradecenoyl-CoA + L-carnitine <-> CoA + tetradecenoylcarnitine(5)  (endoplasmic reticulum)
   Genes: CRAT

13. HMR_2795
   L-carnitine [cytosol] + tetradecenoylcarnitine(7) [endoplasmic reticulum] <-> L-carnitine [endoplasmic reticulum] + tetradecenoylcarnitine(7) [cytosol]
   Genes: SLC22A5

14. HMR_2796, EC 2.3.1.7
   (7Z)-tetradecenoyl-CoA + L-carnitine <-> CoA + tetradecenoylcarnitine(7)  (endoplasmic reticulum)
   Genes: CRAT

15. HMR_2797
   L-carnitine [cytosol] + tetradecenoylcarnitine(9) [endoplasmic reticulum] <-> L-carnitine [endoplasmic reticulum] + tetradecenoylcarnitine(9) [cytosol]
   Genes: SLC22A5

16. HMR_2798, EC 2.3.1.7
   5-tetradecenoyl-CoA + L-carnitine <-> CoA + tetradecenoylcarnitine(9)  (endoplasmic reticulum)
   Genes: CRAT

17. HMR_2799
   L-carnitine [cytosol] + pentadecanoylcarnitine [endoplasmic reticulum] <-> L-carnitine [endoplasmic reticulum] + pentadecanoylcarnitine [cytosol]
   Genes: SLC22A5

18. HMR_2800, EC 2.3.1.7
   CoA + pentadecanoylcarnitine <-> L-carnitine + pentadecanoyl-CoA  (endoplasmic reticulum)
   Genes: CRAT

19. HMR_2801
   L-carnitine [cytosol] + L-palmitoylcarnitine [endoplasmic reticulum] <-> L-carnitine [endoplasmic reticulum] + L-palmitoylcarnitine [cytosol]
   Genes: SLC22A5
   Evidence: PMID 14598172, 18406340, 6361812, 8132483, 1735445, 1988962, 2351134, 2355017, 7892212, 9399886

20. HMR_2803, EC 2.3.1.7
   CoA + L-palmitoylcarnitine <-> L-carnitine + palmitoyl-CoA  (endoplasmic reticulum)
   Genes: CRAT
   Evidence: PMID 1735445, 1988962, 2355017, 6361812, 7892212, 7711730

21. HMR_2805
   hexadecenoylcarnitine(9) [endoplasmic reticulum] + L-carnitine [cytosol] <-> hexadecenoylcarnitine(9) [cytosol] + L-carnitine [endoplasmic reticulum]
   Genes: SLC22A5

22. HMR_2806, EC 2.3.1.7
   7-hexadecenoyl-CoA + L-carnitine <-> CoA + hexadecenoylcarnitine(9)  (endoplasmic reticulum)
   Genes: CRAT

23. HMR_2807
   L-carnitine [cytosol] + palmitoleoyl-carnitine [endoplasmic reticulum] <-> L-carnitine [endoplasmic reticulum] + palmitoleoyl-carnitine [cytosol]
   Genes: SLC22A5
   Evidence: PMID 14598172, 18406340, 6361812, 8132483, 1735445, 1988962, 2351134, 2355017, 7892212

24. HMR_2809, EC 2.3.1.7
   CoA + palmitoleoyl-carnitine <-> L-carnitine + palmitoleoyl-CoA  (endoplasmic reticulum)
   Genes: CRAT
   Evidence: PMID 1735445, 1988962, 2355017, 6361812, 7892212

25. HMR_2811
   heptadecanoylcarnitine [endoplasmic reticulum] + L-carnitine [cytosol] <-> heptadecanoylcarnitine [cytosol] + L-carnitine [endoplasmic reticulum]
   Genes: SLC22A5

26. HMR_2812, EC 2.3.1.7
   CoA + heptadecanoylcarnitine <-> heptadecanoyl-CoA + L-carnitine  (endoplasmic reticulum)
   Genes: CRAT

27. HMR_2813
   heptadecenoylcarnitine(7) [endoplasmic reticulum] + L-carnitine [cytosol] <-> heptadecenoylcarnitine(7) [cytosol] + L-carnitine [endoplasmic reticulum]
   Genes: SLC22A5

28. HMR_2814, EC 2.3.1.7
   (10Z)-heptadecenoyl-CoA + L-carnitine <-> CoA + heptadecenoylcarnitine(7)  (endoplasmic reticulum)
   Genes: CRAT

29. HMR_2815
   heptadecenoylcarnitine(8) [endoplasmic reticulum] + L-carnitine [cytosol] <-> heptadecenoylcarnitine(8) [cytosol] + L-carnitine [endoplasmic reticulum]
   Genes: SLC22A5

30. HMR_2816, EC 2.3.1.7
   9-heptadecenoyl-CoA + L-carnitine <-> CoA + heptadecenoylcarnitine(8)  (endoplasmic reticulum)
   Genes: CRAT

31. HMR 2817
   L-carnitine [cytosol] + stearoylcarnitine [endoplasmic reticulum] <-> L-carnitine [endoplasmic reticulum] + stearoylcarnitine [cytosol]
   Genes: SLC22A5

32. Carnitine O-Acetyltransferase, EC 2.3.1.7
   CoA + stearoylcarnitine <-> L-carnitine + stearoyl-CoA  (endoplasmic reticulum)
   Genes: CRAT

33. HMR 2821
   L-carnitine [cytosol] + octadecenoylcarnitine(5) [endoplasmic reticulum] <-> L-carnitine [endoplasmic reticulum] + octadecenoylcarnitine(5) [cytosol]
   Genes: SLC22A5

34. HMR_2822, EC 2.3.1.7
   (13Z)-octadecenoyl-CoA + L-carnitine <-> CoA + octadecenoylcarnitine(5)  (endoplasmic reticulum)
   Genes: CRAT

35. HMR_2823
   L-carnitine [cytosol] + octadecenoylcarnitine(7) [endoplasmic reticulum] <-> L-carnitine [endoplasmic reticulum] + octadecenoylcarnitine(7) [cytosol]
   Genes: SLC22A5

36. HMR_2824, EC 2.3.1.7
   CoA + octadecenoylcarnitine(7) <-> cis-vaccenoyl-CoA + L-carnitine  (endoplasmic reticulum)
   Genes: CRAT

37. HMR_2825
   L-carnitine [endoplasmic reticulum] + L-oleoylcarnitine [cytosol] -> L-carnitine [cytosol] + L-oleoylcarnitine [endoplasmic reticulum]
   Genes: SLC22A5
   Evidence: PMID 14598172, 18406340, 6361812, 8132483, 1735445, 1988962, 2351134, 2355017, 7892212

38. HMR_2831
   L-carnitine [cytosol] + octadecenoylcarnitine(11) [endoplasmic reticulum] <-> L-carnitine [endoplasmic reticulum] + octadecenoylcarnitine(11) [cytosol]
   Genes: SLC22A5

39. Carnitine O-Acetyltransferase, EC 2.3.1.7
   CoA + L-oleoylcarnitine <-> L-carnitine + oleoyl-CoA  (endoplasmic reticulum)
   Genes: CRAT
   Evidence: PMID 1735445, 1988962, 2355017, 6361812, 7892212

40. HMR_2829
   (9E)-octadecenoylcarnitine [cytosol] + L-carnitine [endoplasmic reticulum] -> (9E)-octadecenoylcarnitine [endoplasmic reticulum] + L-carnitine [cytosol]
   Genes: SLC22A5

41. HMR_2830, EC 2.3.1.7
   (9E)-octadecenoylcarnitine + CoA -> (9E)-octadecenoyl-CoA + L-carnitine  (endoplasmic reticulum)
   Genes: CRAT

42. HMR_2832, EC 2.3.1.7
   (7Z)-octadecenoyl-CoA + L-carnitine <-> CoA + octadecenoylcarnitine(11)  (endoplasmic reticulum)
   Genes: CRAT

43. HMR_2833
   (6Z,9Z)-octadecadienoylcarnitine [cytosol] + L-carnitine [endoplasmic reticulum] -> (6Z,9Z)-octadecadienoylcarnitine [endoplasmic reticulum] + L-carnitine [cytosol]
   Genes: SLC22A5

44. HMR_2834, EC 2.3.1.7
   (6Z,9Z)-octadecadienoylcarnitine + CoA -> (6Z,9Z)-octadecadienoyl-CoA + L-carnitine  (endoplasmic reticulum)
   Genes: CRAT

45. HMR_2835
   L-carnitine [cytosol] + nonadecanoylcarnitine [endoplasmic reticulum] <-> L-carnitine [endoplasmic reticulum] + nonadecanoylcarnitine [cytosol]
   Genes: SLC22A5

46. HMR_2836, EC 2.3.1.7
   CoA + nonadecanoylcarnitine <-> L-carnitine + nonadecanoyl-CoA  (endoplasmic reticulum)
   Genes: CRAT

47. HMR_2837
   eicosanoylcarnitine [endoplasmic reticulum] + L-carnitine [cytosol] <-> eicosanoylcarnitine [cytosol] + L-carnitine [endoplasmic reticulum]
   Genes: SLC22A5

48. HMR_2838, EC 2.3.1.7
   CoA + eicosanoylcarnitine <-> eicosanoyl-CoA + L-carnitine  (endoplasmic reticulum)
   Genes: CRAT

49. HMR_2839
   eicosenoylcarnitine(9) [endoplasmic reticulum] + L-carnitine [cytosol] <-> eicosenoylcarnitine(9) [cytosol] + L-carnitine [endoplasmic reticulum]
   Genes: SLC22A5

50. HMR_2840, EC 2.3.1.7
   (11Z)-eicosenoyl-CoA + L-carnitine <-> CoA + eicosenoylcarnitine(9)  (endoplasmic reticulum)
   Genes: CRAT

51. HMR_2841
   eicosenoylcarnitine(11) [endoplasmic reticulum] + L-carnitine [cytosol] <-> eicosenoylcarnitine(11) [cytosol] + L-carnitine [endoplasmic reticulum]
   Genes: SLC22A5

52. HMR_2842, EC 2.3.1.7
   9-eicosenoyl-CoA + L-carnitine <-> CoA + eicosenoylcarnitine(11)  (endoplasmic reticulum)
   Genes: CRAT

53. HMR_2843
   eicosenoylcarnitine(7) [endoplasmic reticulum] + L-carnitine [cytosol] <-> eicosenoylcarnitine(7) [cytosol] + L-carnitine [endoplasmic reticulum]
   Genes: SLC22A5

54. HMR_2844, EC 2.3.1.7
   (13Z)-eicosenoyl-CoA + L-carnitine <-> CoA + eicosenoylcarnitine(7)  (endoplasmic reticulum)
   Genes: CRAT

55. HMR_2845
   (8Z,11Z)-eicosadienoylcarnitine [cytosol] + L-carnitine [endoplasmic reticulum] <-> (8Z,11Z)-eicosadienoylcarnitine [endoplasmic reticulum] + L-carnitine [cytosol]
   Genes: SLC22A5

56. HMR_2846, EC 2.3.1.7
   (8Z,11Z)-eicosadienoyl-CoA + L-carnitine <-> (8Z,11Z)-eicosadienoylcarnitine + CoA  (endoplasmic reticulum)
   Genes: CRAT

57. HMR_2847
   (5Z,8Z,11Z)-eicosatrienoylcarnitine [cytosol] + L-carnitine [endoplasmic reticulum] <-> (5Z,8Z,11Z)-eicosatrienoylcarnitine [endoplasmic reticulum] + L-carnitine [cytosol]
   Genes: SLC22A5

58. HMR_2848, EC 2.3.1.7
   (5Z,8Z,11Z)-eicosatrienoyl-CoA + L-carnitine <-> (5Z,8Z,11Z)-eicosatrienoylcarnitine + CoA  (endoplasmic reticulum)
   Genes: CRAT

59. HMR_2849
   heneicosanoylcarnitine [endoplasmic reticulum] + L-carnitine [cytosol] <-> heneicosanoylcarnitine [cytosol] + L-carnitine [endoplasmic reticulum]
   Genes: SLC22A5

60. HMR_2850, EC 2.3.1.7
   CoA + heneicosanoylcarnitine <-> heneicosanoyl-CoA + L-carnitine  (endoplasmic reticulum)
   Genes: CRAT

61. HMR 2851
   docosanoylcarnitine [endoplasmic reticulum] + L-carnitine [cytosol] <-> docosanoylcarnitine [cytosol] + L-carnitine [endoplasmic reticulum]
   Genes: SLC22A5

62. Carnitine O-Acetyltransferase, EC 2.3.1.7
   CoA + docosanoylcarnitine <-> docosanoyl-CoA + L-carnitine  (endoplasmic reticulum)
   Genes: CRAT

63. HMR_2853
   docosenoylcarnitine [endoplasmic reticulum] + L-carnitine [cytosol] <-> docosenoylcarnitine [cytosol] + L-carnitine [endoplasmic reticulum]
   Genes: SLC22A5

64. HMR_2854, EC 2.3.1.7
   (13Z)-docosenoyl-CoA + L-carnitine <-> CoA + docosenoylcarnitine  (endoplasmic reticulum)
   Genes: CRAT

65. HMR_2855
   docosenoylcarnitine(11) [endoplasmic reticulum] + L-carnitine [cytosol] <-> docosenoylcarnitine(11) [cytosol] + L-carnitine [endoplasmic reticulum]
   Genes: SLC22A5

66. HMR_2856, EC 2.3.1.7
   (11Z)-docosenoyl-CoA + L-carnitine <-> CoA + docosenoylcarnitine(11)  (endoplasmic reticulum)
   Genes: CRAT

67. HMR 2857
   L-carnitine [cytosol] + octadecatrienoylcarnitine [endoplasmic reticulum] <-> L-carnitine [endoplasmic reticulum] + octadecatrienoylcarnitine [cytosol]
   Genes: SLC22A5

68. Carnitine O-Acetyltransferase, EC 2.3.1.7
   CoA + octadecatrienoylcarnitine <-> L-carnitine + linolenoyl-CoA  (endoplasmic reticulum)
   Genes: CRAT

69. HMR 2861
   (6Z,9Z,12Z,15Z)-octadecatetraenoylcarnitine [cytosol] + L-carnitine [endoplasmic reticulum] <-> (6Z,9Z,12Z,15Z)-octadecatetraenoylcarnitine [endoplasmic reticulum] + L-carnitine [cytosol]
   Genes: SLC22A5

70. Carnitine O-Acetyltransferase, EC 2.3.1.7
   (6Z,9Z,12Z,15Z)-octadecatetraenoyl-CoA + L-carnitine <-> (6Z,9Z,12Z,15Z)-octadecatetraenoylcarnitine + CoA  (endoplasmic reticulum)
   Genes: CRAT

71. HMR_2863
   (8Z,11Z,14Z,17Z)-eicosatetraenoylcarnitine [cytosol] + L-carnitine [endoplasmic reticulum] <-> (8Z,11Z,14Z,17Z)-eicosatetraenoylcarnitine [endoplasmic reticulum] + L-carnitine [cytosol]
   Genes: SLC22A5

72. HMR_2864, EC 2.3.1.7
   (8Z,11Z,14Z,17Z)-eicosatetraenoyl-CoA + L-carnitine <-> (8Z,11Z,14Z,17Z)-eicosatetraenoylcarnitine + CoA  (endoplasmic reticulum)
   Genes: CRAT

73. HMR 2865
   (5Z,8Z,11Z,14Z,17Z)-eicosapentaenoylcarnitine [cytosol] + L-carnitine [endoplasmic reticulum] <-> (5Z,8Z,11Z,14Z,17Z)-eicosapentaenoylcarnitine [endoplasmic reticulum] + L-carnitine [cytosol]
   Genes: SLC22A5

74. Carnitine O-Acetyltransferase, EC 2.3.1.7
   (5Z,8Z,11Z,14Z,17Z)-eicosapentaenoyl-CoA + L-carnitine <-> (5Z,8Z,11Z,14Z,17Z)-eicosapentaenoylcarnitine + CoA  (endoplasmic reticulum)
   Genes: CRAT

75. HMR_2867
   (7Z,10Z,13Z,16Z,19Z)-docosapentaenoylcarnitine [cytosol] + L-carnitine [endoplasmic reticulum] <-> (7Z,10Z,13Z,16Z,19Z)-docosapentaenoylcarnitine [endoplasmic reticulum] + L-carnitine [cytosol]
   Genes: SLC22A5

76. HMR_2868, EC 2.3.1.7
   (7Z,10Z,13Z,16Z,19Z)-docosapentaenoyl-CoA + L-carnitine <-> (7Z,10Z,13Z,16Z,19Z)-docosapentaenoylcarnitine + CoA  (endoplasmic reticulum)
   Genes: CRAT

77. HMR_2869
   docosahexaenoylcarnitine [endoplasmic reticulum] + L-carnitine [cytosol] <-> docosahexaenoylcarnitine [cytosol] + L-carnitine [endoplasmic reticulum]
   Genes: SLC22A5

78. HMR_2870, EC 2.3.1.7
   (4Z,7Z,10Z,13Z,16Z,19Z)-docosahexaenoyl-CoA + L-carnitine <-> CoA + docosahexaenoylcarnitine  (endoplasmic reticulum)
   Genes: CRAT

79. HMR_2871
   (11Z,14Z,17Z)-eicosatrienoylcarnitine [cytosol] + L-carnitine [endoplasmic reticulum] <-> (11Z,14Z,17Z)-eicosatrienoylcarnitine [endoplasmic reticulum] + L-carnitine [cytosol]
   Genes: SLC22A5

80. HMR_2872, EC 2.3.1.7
   (11Z,14Z,17Z)-eicosatrienoyl-CoA + L-carnitine <-> (11Z,14Z,17Z)-eicosatrienoylcarnitine + CoA  (endoplasmic reticulum)
   Genes: CRAT

81. HMR_2873
   13,16,19-docosatrienoylcarnitine [cytosol] + L-carnitine [endoplasmic reticulum] <-> 13,16,19-docosatrienoylcarnitine [endoplasmic reticulum] + L-carnitine [cytosol]
   Genes: SLC22A5

82. HMR_2874, EC 2.3.1.7
   13,16,19-docosatrienoyl-CoA + L-carnitine <-> 13,16,19-docosatrienoylcarnitine + CoA  (endoplasmic reticulum)
   Genes: CRAT

83. HMR_2875
   10,13,16,19-docosatetraenoylcarnitine [cytosol] + L-carnitine [endoplasmic reticulum] <-> 10,13,16,19-docosatetraenoylcarnitine [endoplasmic reticulum] + L-carnitine [cytosol]
   Genes: SLC22A5

84. HMR_2876, EC 2.3.1.7
   10,13,16,19-docosatetraenoyl-CoA + L-carnitine <-> 10,13,16,19-docosatetraenoylcarnitine + CoA  (endoplasmic reticulum)
   Genes: CRAT

85. HMR_2878
   12,15,18,21-tetracosatetraenoylcarnitine [cytosol] + L-carnitine [endoplasmic reticulum] <-> 12,15,18,21-tetracosatetraenoylcarnitine [endoplasmic reticulum] + L-carnitine [cytosol]
   Genes: SLC22A5

86. HMR_2879, EC 2.3.1.7
   12,15,18,21-tetracosatetraenoyl-CoA + L-carnitine <-> 12,15,18,21-tetracosatetraenoylcarnitine + CoA  (endoplasmic reticulum)
   Genes: CRAT

87. HMR_2880
   L-carnitine [cytosol] + linoleic-carnitine [endoplasmic reticulum] <-> L-carnitine [endoplasmic reticulum] + linoleic-carnitine [cytosol]
   Genes: SLC22A5

88. HMR_2882, EC 2.3.1.7
   CoA + linoleic-carnitine <-> L-carnitine + linoleoyl-CoA  (endoplasmic reticulum)
   Genes: CRAT

89. HMR 2884
   gamma-linolenoylcarnitine [endoplasmic reticulum] + L-carnitine [cytosol] <-> gamma-linolenoylcarnitine [cytosol] + L-carnitine [endoplasmic reticulum]
   Genes: SLC22A5

90. Carnitine O-Acetyltransferase, EC 2.3.1.7
   CoA + gamma-linolenoylcarnitine <-> gamma-linolenoyl-CoA + L-carnitine  (endoplasmic reticulum)
   Genes: CRAT

91. HMR 2888
   eicosatrienoylcarnitine [endoplasmic reticulum] + L-carnitine [cytosol] <-> eicosatrienoylcarnitine [cytosol] + L-carnitine [endoplasmic reticulum]
   Genes: SLC22A5

92. Carnitine O-Acetyltransferase, EC 2.3.1.7
   CoA + eicosatrienoylcarnitine <-> dihomo-gamma-linolenoyl-CoA + L-carnitine  (endoplasmic reticulum)
   Genes: CRAT

93. HMR_2892
   arachidonyl-carnitine [endoplasmic reticulum] + L-carnitine [cytosol] <-> arachidonyl-carnitine [cytosol] + L-carnitine [endoplasmic reticulum]
   Genes: SLC22A5

94. HMR_2894, EC 2.3.1.7
   arachidonyl-carnitine + CoA <-> arachidonyl-CoA + L-carnitine  (endoplasmic reticulum)
   Genes: CRAT

95. HMR_2896
   L-carnitine [cytosol] + ocosatetraenoylcarnitine [endoplasmic reticulum] <-> L-carnitine [endoplasmic reticulum] + ocosatetraenoylcarnitine [cytosol]
   Genes: SLC22A5

96. HMR_2897, EC 2.3.1.7
   (7Z,10Z,13Z,16Z)-docosatetraenoyl-CoA + L-carnitine <-> CoA + ocosatetraenoylcarnitine  (endoplasmic reticulum)
   Genes: CRAT

97. HMR_2898
   (4Z,7Z,10Z,13Z,16Z)-docosapentaenoylcarnitine [cytosol] + L-carnitine [endoplasmic reticulum] <-> (4Z,7Z,10Z,13Z,16Z)-docosapentaenoylcarnitine [endoplasmic reticulum] + L-carnitine [cytosol]
   Genes: SLC22A5

98. HMR_2899, EC 2.3.1.7
   (4Z,7Z,10Z,13Z,16Z)-docosapentaenoyl-CoA + L-carnitine <-> (4Z,7Z,10Z,13Z,16Z)-docosapentaenoylcarnitine + CoA  (endoplasmic reticulum)
   Genes: CRAT

99. HMR_2900
   eicosadienoylcarnitine [endoplasmic reticulum] + L-carnitine [cytosol] <-> eicosadienoylcarnitine [cytosol] + L-carnitine [endoplasmic reticulum]
   Genes: SLC22A5

100. HMR_2901, EC 2.3.1.7
   (11Z,14Z)-eicosadienoyl-CoA + L-carnitine <-> CoA + eicosadienoylcarnitine  (endoplasmic reticulum)
   Genes: CRAT

101. HMR_2902
   (13Z,16Z)-docosadienoylcarnitine [cytosol] + L-carnitine [endoplasmic reticulum] <-> (13Z,16Z)-docosadienoylcarnitine [endoplasmic reticulum] + L-carnitine [cytosol]
   Genes: SLC22A5

102. HMR_2903, EC 2.3.1.7
   (13Z,16Z)-docosadienoyl-CoA + L-carnitine <-> (13Z,16Z)-docosadienoylcarnitine + CoA + H+  (endoplasmic reticulum)
   Genes: CRAT

103. HMR_2904
   10,13,16-docosatrienoylcarnitine [cytosol] + L-carnitine [endoplasmic reticulum] <-> 10,13,16-docosatrienoylcarnitine [endoplasmic reticulum] + L-carnitine [cytosol]
   Genes: SLC22A5

104. HMR_2905, EC 2.3.1.7
   10,13,16-docosatrienoyl-CoA + L-carnitine <-> 10,13,16-docosatrienoylcarnitine + CoA  (endoplasmic reticulum)
   Genes: CRAT

105. HMR_2906, EC 2.3.1.21
   CoA + tricosanoylcarnitine <-> L-carnitine + tricosanoyl-CoA  (cytosol)
   Genes: CPT1A or CPT1B or CPT1C

106. HMR_2907
   L-carnitine [cytosol] + tricosanoylcarnitine [endoplasmic reticulum] <-> L-carnitine [endoplasmic reticulum] + tricosanoylcarnitine [cytosol]
   Genes: SLC22A5

107. HMR_2908, EC 2.3.1.7
   CoA + tricosanoylcarnitine <-> L-carnitine + tricosanoyl-CoA  (endoplasmic reticulum)
   Genes: CRAT

108. HMR_2910
   L-carnitine [cytosol] + tetracosanoylcarnitine [endoplasmic reticulum] <-> L-carnitine [endoplasmic reticulum] + tetracosanoylcarnitine [cytosol]
   Genes: SLC22A5

109. HMR_2911, EC 2.3.1.7
   CoA + tetracosanoylcarnitine <-> L-carnitine + tetracosanoyl-CoA  (endoplasmic reticulum)
   Genes: CRAT

110. HMR_2913
   (15Z)-tetracosenoylcarnitine [cytosol] + L-carnitine [endoplasmic reticulum] <-> (15Z)-tetracosenoylcarnitine [endoplasmic reticulum] + L-carnitine [cytosol]
   Genes: SLC22A5

111. HMR_2914, EC 2.3.1.7
   (15Z)-tetracosenoyl-CoA + L-carnitine <-> (15Z)-tetracosenoylcarnitine + CoA  (endoplasmic reticulum)
   Genes: CRAT

112. HMR_2909, EC 2.3.1.21
   CoA + tetracosanoylcarnitine <-> L-carnitine + tetracosanoyl-CoA  (cytosol)
   Genes: CPT1A or CPT1B or CPT1C

113. HMR_2912, EC 2.3.1.21
   (15Z)-tetracosenoyl-CoA + L-carnitine <-> (15Z)-tetracosenoylcarnitine + CoA  (cytosol)
   Genes: CPT1A or CPT1B or CPT1C

114. HMR_2915, EC 2.3.1.21
   CoA + hexacosanoylcarnitine <-> hexacosanoyl-CoA + L-carnitine  (cytosol)
   Genes: CPT1A or CPT1B or CPT1C

115. HMR_2916
   hexacosanoylcarnitine [endoplasmic reticulum] + L-carnitine [cytosol] <-> hexacosanoylcarnitine [cytosol] + L-carnitine [endoplasmic reticulum]
   Genes: SLC22A5

116. HMR_2917, EC 2.3.1.7
   CoA + hexacosanoylcarnitine <-> hexacosanoyl-CoA + L-carnitine  (endoplasmic reticulum)
   Genes: CRAT

117. HMR_2919
   hexacosenoylcarnitine [endoplasmic reticulum] + L-carnitine [cytosol] <-> hexacosenoylcarnitine [cytosol] + L-carnitine [endoplasmic reticulum]
   Genes: SLC22A5

118. HMR_2918, EC 2.3.1.21
   CoA + hexacosenoylcarnitine <-> hexacosenoyl-CoA + L-carnitine  (cytosol)
   Genes: CPT1A or CPT1B or CPT1C

119. HMR_2921, EC 2.3.1.21
   (9Z,12Z,15Z,18Z,21Z)-tetracosapentaenoyl-CoA + L-carnitine <-> (9Z,12Z,15Z,18Z,21Z)-tetracosapentaenoylcarnitine + CoA  (cytosol)
   Genes: CPT1A or CPT1B or CPT1C

120. HMR_2922
   (9Z,12Z,15Z,18Z,21Z)-tetracosapentaenoylcarnitine [cytosol] + L-carnitine [endoplasmic reticulum] <-> (9Z,12Z,15Z,18Z,21Z)-tetracosapentaenoylcarnitine [endoplasmic reticulum] + L-carnitine [cytosol]
   Genes: SLC22A5

121. HMR_2923, EC 2.3.1.7
   (9Z,12Z,15Z,18Z,21Z)-tetracosapentaenoyl-CoA + L-carnitine <-> (9Z,12Z,15Z,18Z,21Z)-tetracosapentaenoylcarnitine + CoA  (endoplasmic reticulum)
   Genes: CRAT

122. HMR_2924, EC 2.3.1.21
   (9Z,12Z,15Z,18Z)-tetracosatetraenoyl-CoA + L-carnitine <-> (9Z,12Z,15Z,18Z)-tetracosatetraenoylcarnitine + CoA  (cytosol)
   Genes: CPT1A or CPT1B or CPT1C

123. HMR_2925
   (9Z,12Z,15Z,18Z)-tetracosatetraenoylcarnitine [cytosol] + L-carnitine [endoplasmic reticulum] <-> (9Z,12Z,15Z,18Z)-tetracosatetraenoylcarnitine [endoplasmic reticulum] + L-carnitine [cytosol]
   Genes: SLC22A5

124. HMR_2926, EC 2.3.1.7
   (9Z,12Z,15Z,18Z)-tetracosatetraenoyl-CoA + L-carnitine <-> (9Z,12Z,15Z,18Z)-tetracosatetraenoylcarnitine + CoA  (endoplasmic reticulum)
   Genes: CRAT

125. HMR_2927, EC 2.3.1.21
   (6Z,9Z,12Z,15Z,18Z)-tetracosapentaenoyl-CoA + L-carnitine <-> (6Z,9Z,12Z,15Z,18Z)-tetracosapentaenoylcarnitine + CoA  (cytosol)
   Genes: CPT1A or CPT1B or CPT1C

126. HMR_2928
   (6Z,9Z,12Z,15Z,18Z)-tetracosapentaenoylcarnitine [cytosol] + L-carnitine [endoplasmic reticulum] <-> (6Z,9Z,12Z,15Z,18Z)-tetracosapentaenoylcarnitine [endoplasmic reticulum] + L-carnitine [cytosol]
   Genes: SLC22A5

127. HMR_2929, EC 2.3.1.7
   (6Z,9Z,12Z,15Z,18Z)-tetracosapentaenoyl-CoA + L-carnitine <-> (6Z,9Z,12Z,15Z,18Z)-tetracosapentaenoylcarnitine + CoA  (endoplasmic reticulum)
   Genes: CRAT

128. HMR_2930, EC 2.3.1.21
   (6Z,9Z,12Z,15Z,18Z,21Z)-tetracosahexaenoyl-CoA + L-carnitine <-> (6Z,9Z,12Z,15Z,18Z,21Z)-tetracosahexaenoylcarnitine + CoA  (cytosol)
   Genes: CPT1A or CPT1B or CPT1C

129. HMR_2931
   (6Z,9Z,12Z,15Z,18Z,21Z)-tetracosahexaenoylcarnitine [cytosol] + L-carnitine [endoplasmic reticulum] <-> (6Z,9Z,12Z,15Z,18Z,21Z)-tetracosahexaenoylcarnitine [endoplasmic reticulum] + L-carnitine [cytosol]
   Genes: SLC22A5

130. HMR_2932, EC 2.3.1.7
   (6Z,9Z,12Z,15Z,18Z,21Z)-tetracosahexaenoyl-CoA + L-carnitine <-> (6Z,9Z,12Z,15Z,18Z,21Z)-tetracosahexaenoylcarnitine + CoA  (endoplasmic reticulum)
   Genes: CRAT

131. HMR_2920, EC 2.3.1.7
   CoA + hexacosenoylcarnitine <-> hexacosenoyl-CoA + L-carnitine  (endoplasmic reticulum)
   Genes: CRAT

Subsystem: Carnitine shuttle (endoplasmic reticular)